DTTP biosynthesis in Oceaniovalibus guishaninsula JLT2003

Class: Pyrimidine metabolism. Proteins placed by automatic annotation (unreviewed entries).

Member: thymidylate synthase (FAD) (EC 2.1.1.148). Genes: thyX (OCGS_0131, K2GT93)
  dUMP + (6R)-5,10-methylene-5,6,7,8-tetrahydrofolate + NADPH + H(+) = dTMP + (6S)-5,6,7,8-tetrahydrofolate + NADP(+) [RHEA:29043]
